Lysine degradation - Acidithiobacillus ferridurans
KEGG pathway afj00310
Organism: Acidithiobacillus ferridurans (Prokaryotes > Bacteria > other Pseudomonadota > Acidithiobacillus)
Projected from a reference pathway through KEGG orthologs, so not all of it need apply to this organism.
Class: Metabolism > Amino acid metabolism

## Reactions
5-Oxopentanoate <=> Glutarate. 5-Oxopentanoate + NAD+ + H2O <=> Glutarate + NADH + H+ (R02401, EC 1.2.1.20). Catalysed by succinate-semialdehyde dehydrogenase / glutarate-semialdehyde dehydrogenase: AFERRID_23640.
D-Lysine <=> 6-Amino-2-oxohexanoate (R13034). Catalysed by D-lysine oxidase: AFERRID_19540.
Enzyme N6-(dihydrolipoyl)lysine => Enzyme N6-(lipoyl)lysine. Enzyme N6-(dihydrolipoyl)lysine + NAD+ <=> Enzyme N6-(lipoyl)lysine + NADH + H+ (R07618, EC 1.8.1.4). Catalysed by dihydrolipoyl dehydrogenase: AFERRID_10150, AFERRID_21760, AFERRID_28620.
